Valine, leucine and isoleucine degradation - Leptosomus discolor (cuckoo roller)
KEGG pathway ldi00280
Organism: Leptosomus discolor (cuckoo roller) (Eukaryotes > Animals > Birds > other Telluraves)
Projected from a reference pathway through KEGG orthologs, so not all of it need apply to this organism.
Class: Metabolism > Amino acid metabolism

[Leucine degradation, leucine => acetoacetate + acetyl-CoA (module M00036, partly present)]
(1) L-Leucine <=> 4-Methyl-2-oxopentanoate. L-Leucine + 2-Oxoglutarate <=> 4-Methyl-2-oxopentanoate + L-Glutamate (R01090, EC 2.6.1.42). Catalysed by branched-chain amino acid aminotransferase: BCAT1 (104351859).
(2) 4-Methyl-2-oxopentanoate + Enzyme N6-(lipoyl)lysine => [Dihydrolipoyllysine-residue (2-methylpropanoyl)transferase] S-(3-methylbutanoyl)dihydrolipoyllysine. 4-Methyl-2-oxopentanoate + Thiamin diphosphate <=> 3-Methyl-1-hydroxybutyl-ThPP + CO2 (R07601, EC 1.2.4.4). Catalysed by 2-oxoisovalerate dehydrogenase E1 component subunit beta: BCKDHB (104352513). Then: 3-Methyl-1-hydroxybutyl-ThPP + Enzyme N6-(lipoyl)lysine <=> [Dihydrolipoyllysine-residue (2-methylpropanoyl)transferase] S-(3-methylbutanoyl)dihydrolipoyllysine + Thiamin diphosphate (R07602, EC 1.2.4.4). Catalysed by 2-oxoisovalerate dehydrogenase E1 component subunit beta: BCKDHB.
(3) [Dihydrolipoyllysine-residue (2-methylpropanoyl)transferase] S-(3-methylbutanoyl)dihydrolipoyllysine => 3-Methylbutanoyl-CoA + Enzyme N6-(dihydrolipoyl)lysine. 3-Methylbutanoyl-CoA + Enzyme N6-(dihydrolipoyl)lysine <=> CoA + [Dihydrolipoyllysine-residue (2-methylpropanoyl)transferase] S-(3-methylbutanoyl)dihydrolipoyllysine (R04097, EC 2.3.1.168). Catalysed by 2-oxoisovalerate dehydrogenase E2 component (dihydrolipoyl transacylase): DBT (104343892).
(4) Enzyme N6-(dihydrolipoyl)lysine => Enzyme N6-(lipoyl)lysine. Enzyme N6-(dihydrolipoyl)lysine + NAD+ <=> Enzyme N6-(lipoyl)lysine + NADH + H+ (R07618, EC 1.8.1.4). Catalysed by dihydrolipoyl dehydrogenase: DLD (104350220).
(5) From the product of step 3: 3-Methylbutanoyl-CoA => 3-Methylcrotonyl-CoA. 3-Methylbutanoyl-CoA + FAD <=> 3-Methylcrotonyl-CoA + FADH2 (R04095, EC 1.3.8.4, 1.3.8.7). Catalysed by acyl-CoA dehydrogenase: ACADM (104341053); isovaleryl-CoA dehydrogenase: IVD (104344780).
(6) 3-Methylcrotonyl-CoA => 3-Methylglutaconyl-CoA. ATP + 3-Methylcrotonyl-CoA + HCO3- <=> ADP + Orthophosphate + 3-Methylglutaconyl-CoA (R04138, EC 6.4.1.4). Catalysed by 3-methylcrotonyl-CoA carboxylase alpha subunit: MCCC1 (104340323); 3-methylcrotonyl-CoA carboxylase beta subunit: 104349793.
(7) 3-Methylglutaconyl-CoA <=> (S)-3-Hydroxy-3-methylglutaryl-CoA. Reaction R02085. No gene is listed for this step.
(8) (S)-3-Hydroxy-3-methylglutaryl-CoA => Acetoacetate. (S)-3-Hydroxy-3-methylglutaryl-CoA <=> Acetyl-CoA + Acetoacetate (R01360, EC 4.1.3.4). Catalysed by hydroxymethylglutaryl-CoA lyase: HMGCLL1 (104351638), HMGCL (104340382).

[Propanoyl-CoA metabolism, propanoyl-CoA => succinyl-CoA (module M00741, partly present)]
(1) Propanoyl-CoA => (S)-Methylmalonyl-CoA. ATP + Propanoyl-CoA + HCO3- <=> ADP + Orthophosphate + (S)-Methylmalonyl-CoA (R01859, EC 6.4.1.3). Catalysed by propionyl-CoA carboxylase beta subunit: PCCB (104348926).
(2) (S)-Methylmalonyl-CoA <=> (R)-Methylmalonyl-CoA. (R)-Methylmalonyl-CoA <=> (S)-Methylmalonyl-CoA (R02765, EC 5.1.99.1). Catalysed by methylmalonyl-CoA/ethylmalonyl-CoA epimerase: MCEE (104341949).
(3) (R)-Methylmalonyl-CoA <=> Succinyl-CoA (R00833, EC 5.4.99.2). Catalysed by methylmalonyl-CoA mutase: MUT (104343764).

[Further reactions]
- 3-Methyl-2-oxobutanoic acid + Thiamin diphosphate => 2-Methyl-1-hydroxypropyl-ThPP. 3-Methyl-2-oxobutanoic acid + Thiamin diphosphate <=> 2-Methyl-1-hydroxypropyl-ThPP + CO2 (R07599, EC 1.2.4.4). Catalysed by 2-oxoisovalerate dehydrogenase E1 component subunit beta: BCKDHB.
- 2-Methyl-1-hydroxypropyl-ThPP + Enzyme N6-(lipoyl)lysine <=> [Dihydrolipoyllysine-residue (2-methylpropanoyl)transferase] S-(2-methylpropanoyl)dihydrolipoyllysine + Thiamin diphosphate (R07600, EC 1.2.4.4). Catalysed by 2-oxoisovalerate dehydrogenase E1 component subunit beta: BCKDHB.
- (S)-3-Methyl-2-oxopentanoic acid + Thiamin diphosphate => 2-Methyl-1-hydroxybutyl-ThPP. (S)-3-Methyl-2-oxopentanoic acid + Thiamin diphosphate <=> 2-Methyl-1-hydroxybutyl-ThPP + CO2 (R07603, EC 1.2.4.4). Catalysed by 2-oxoisovalerate dehydrogenase E1 component subunit beta: BCKDHB.
- Enzyme N6-(lipoyl)lysine + 2-Methyl-1-hydroxybutyl-ThPP => [Dihydrolipoyllysine-residue (2-methylpropanoyl)transferase] S-(2-methylbutanoyl)dihydrolipoyllysine + Thiamin diphosphate. 2-Methyl-1-hydroxybutyl-ThPP + Enzyme N6-(lipoyl)lysine <=> [Dihydrolipoyllysine-residue (2-methylpropanoyl)transferase] S-(2-methylbutanoyl)dihydrolipoyllysine + Thiamin diphosphate (R07604, EC 1.2.4.4). Catalysed by 2-oxoisovalerate dehydrogenase E1 component subunit beta: BCKDHB.
- [Dihydrolipoyllysine-residue (2-methylpropanoyl)transferase] S-(2-methylbutanoyl)dihydrolipoyllysine => (S)-2-Methylbutanoyl-CoA + Enzyme N6-(dihydrolipoyl)lysine. (S)-2-Methylbutanoyl-CoA + Enzyme N6-(dihydrolipoyl)lysine <=> CoA + [Dihydrolipoyllysine-residue (2-methylpropanoyl)transferase] S-(2-methylbutanoyl)dihydrolipoyllysine (R03174, EC 2.3.1.168). Catalysed by 2-oxoisovalerate dehydrogenase E2 component (dihydrolipoyl transacylase): DBT.
- (S)-2-Methylbutanoyl-CoA => 2-Methylbut-2-enoyl-CoA. (S)-2-Methylbutanoyl-CoA + Acceptor <=> 2-Methylbut-2-enoyl-CoA + Reduced acceptor (R03172, EC 1.3.8.1, 1.3.8.5, 1.3.8.7). Catalysed by butyryl-CoA dehydrogenase: ACADS (104352348); acyl-CoA dehydrogenase: ACADM; short-chain 2-methylacyl-CoA dehydrogenase: ACADSB (104351842).
- 2-Methylbut-2-enoyl-CoA => (2S,3S)-3-Hydroxy-2-methylbutanoyl-CoA. (2S,3S)-3-Hydroxy-2-methylbutanoyl-CoA <=> 2-Methylbut-2-enoyl-CoA + H2O (R04204, EC 4.2.1.17). Catalysed by enoyl-CoA hydratase / 3-hydroxyacyl-CoA dehydrogenase / 3,2-trans-enoyl-CoA isomerase: EHHADH (104342572).
- (2S,3S)-3-Hydroxy-2-methylbutanoyl-CoA <=> 2-Methylacetoacetyl-CoA. (2S,3S)-3-Hydroxy-2-methylbutanoyl-CoA + NAD+ <=> 2-Methylacetoacetyl-CoA + NADH + H+ (R04203, EC 1.1.1.35). Catalysed by 3-hydroxyacyl-CoA dehydrogenase: HADH (104345728); enoyl-CoA hydratase / 3-hydroxyacyl-CoA dehydrogenase / 3,2-trans-enoyl-CoA isomerase: EHHADH.
- 2-Methylacetoacetyl-CoA => Propanoyl-CoA + Acetyl-CoA. Propanoyl-CoA + Acetyl-CoA <=> CoA + 2-Methylacetoacetyl-CoA (R00927, EC 2.3.1.16). Catalysed by acetyl-CoA acyltransferase 2: ACAA2 (104354115); acetyl-CoA acyltransferase 1: ACAA1 (104348670).
- Acetyl-CoA <=> Acetoacetyl-CoA. 2 Acetyl-CoA <=> CoA + Acetoacetyl-CoA (R00238, EC 2.3.1.16, 2.3.1.9). Catalysed by acetyl-CoA C-acetyltransferase: ACAT2 (104340616), ACAT1 (104347250); acetyl-CoA acyltransferase 2: ACAA2; acetyl-CoA acyltransferase 1: ACAA1.
- Acetyl-CoA + Acetoacetyl-CoA => (S)-3-Hydroxy-3-methylglutaryl-CoA. (S)-3-Hydroxy-3-methylglutaryl-CoA + CoA <=> Acetyl-CoA + H2O + Acetoacetyl-CoA (R01978, EC 2.3.3.10). Catalysed by hydroxymethylglutaryl-CoA synthase: HMGCS2 (104343237), HMGCS1 (104341249).
- [Dihydrolipoyllysine-residue (2-methylpropanoyl)transferase] S-(2-methylpropanoyl)dihydrolipoyllysine => 2-Methylpropanoyl-CoA + Enzyme N6-(dihydrolipoyl)lysine. 2-Methylpropanoyl-CoA + Enzyme N6-(dihydrolipoyl)lysine <=> CoA + [Dihydrolipoyllysine-residue (2-methylpropanoyl)transferase] S-(2-methylpropanoyl)dihydrolipoyllysine (R02662, EC 2.3.1.168). Catalysed by 2-oxoisovalerate dehydrogenase E2 component (dihydrolipoyl transacylase): DBT.
- 2-Methylpropanoyl-CoA => 2-Methylprop-2-enoyl-CoA. 2-Methylpropanoyl-CoA + Acceptor <=> 2-Methylprop-2-enoyl-CoA + Reduced acceptor (R02661, EC 1.3.8.1, 1.3.8.5, 1.3.8.7, 1.3.99.-). Catalysed by butyryl-CoA dehydrogenase: ACADS; acyl-CoA dehydrogenase: ACADM; short-chain 2-methylacyl-CoA dehydrogenase: ACADSB; isobutyryl-CoA dehydrogenase: ACAD8 (104340571).
- 2-Methylprop-2-enoyl-CoA => (S)-3-Hydroxyisobutyryl-CoA. 2-Methylprop-2-enoyl-CoA + H2O <=> (S)-3-Hydroxyisobutyryl-CoA (R04224, EC 4.2.1.17). Catalysed by enoyl-CoA hydratase / 3-hydroxyacyl-CoA dehydrogenase / 3,2-trans-enoyl-CoA isomerase: EHHADH.
- (S)-3-Hydroxyisobutyryl-CoA => (S)-3-Hydroxyisobutyrate. (S)-3-Hydroxyisobutyryl-CoA + H2O <=> CoA + (S)-3-Hydroxyisobutyrate (R05064, EC 3.1.2.4). Catalysed by 3-hydroxyisobutyryl-CoA hydrolase: 104346286, HIBCH (104347407).
- (S)-3-Hydroxyisobutyrate <=> (S)-Methylmalonate semialdehyde. (S)-3-Hydroxyisobutyrate + NAD+ <=> (S)-Methylmalonate semialdehyde + NADH + H+ (R05066, EC 1.1.1.31). Catalysed by 3-hydroxyisobutyrate dehydrogenase: HIBADH (104343345).
- (S)-Methylmalonate semialdehyde => Methylmalonate. (S)-Methylmalonate semialdehyde + NAD+ + H2O <=> Methylmalonate + NADH + H+ (R03869, EC 1.2.1.3). Catalysed by aldehyde dehydrogenase (NAD+): ALDH2 (104340601), ALDH3A2 (104350119); aldehyde dehydrogenase family 9 member A1: ALDH9A1 (104341112); aldehyde dehydrogenase family 7 member A1: ALDH7A1 (104350723).
- (S)-Methylmalonate semialdehyde => Methylmalonate. Methylmalonate + Hydrogen peroxide <=> (S)-Methylmalonate semialdehyde + Oxygen + H2O (R03871, EC 1.2.3.1). Catalysed by aldehyde oxidase: AOX1 (104349693).
- 3-Methylcrotonyl-CoA <=> 3-Hydroxyisovaleryl-CoA. 3-Hydroxyisovaleryl-CoA <=> 3-Methylcrotonyl-CoA + H2O (R04137, EC 4.2.1.17). Catalysed by enoyl-CoA hydratase / 3-hydroxyacyl-CoA dehydrogenase / 3,2-trans-enoyl-CoA isomerase: EHHADH.
- Acetoacetate <=> Acetoacetyl-CoA. Succinyl-CoA + Acetoacetate <=> Succinate + Acetoacetyl-CoA (R00410, EC 2.8.3.5). Catalysed by 3-oxoacid CoA-transferase: OXCT1 (104352644).
- Acetoacetate => Acetoacetyl-CoA. ATP + Acetoacetate + CoA <=> AMP + Diphosphate + Acetoacetyl-CoA (R01357, EC 6.2.1.16). Catalysed by acetoacetyl-CoA synthetase: AACS (104350464).
- L-Valine <=> 3-Methyl-2-oxobutanoic acid. L-Valine + 2-Oxoglutarate <=> 3-Methyl-2-oxobutanoic acid + L-Glutamate (R01214, EC 2.6.1.42). Catalysed by branched-chain amino acid aminotransferase: BCAT1.
- (R)-3-Amino-2-methylpropanoate <=> 2-Methyl-3-oxopropanoate. (R)-3-Amino-2-methylpropanoate + Pyruvate <=> 2-Methyl-3-oxopropanoate + L-Alanine (R02050, EC 2.6.1.40). Catalysed by alanine-glyoxylate transaminase / (R)-3-amino-2-methylpropionate-pyruvate transaminase: AGXT2 (104339983).
- 2-Methyl-3-oxopropanoate => Propanoyl-CoA. 2-Methyl-3-oxopropanoate + CoA + NAD+ <=> Propanoyl-CoA + CO2 + NADH + H+ (R00922, EC 1.2.1.27). Catalysed by malonate-semialdehyde dehydrogenase (acetylating) / methylmalonate-semialdehyde dehydrogenase: ALDH6A1 (104341625).
- L-Isoleucine => (S)-3-Methyl-2-oxopentanoic acid. L-Isoleucine + H2O + Oxygen <=> (S)-3-Methyl-2-oxopentanoic acid + Ammonia + Hydrogen peroxide (R02197, EC 1.4.3.2). Catalysed by L-amino-acid oxidase: IL4I1 (104351316).
- L-Isoleucine <=> (S)-3-Methyl-2-oxopentanoic acid. L-Isoleucine + 2-Oxoglutarate <=> (S)-3-Methyl-2-oxopentanoic acid + L-Glutamate (R02199, EC 2.6.1.42). Catalysed by branched-chain amino acid aminotransferase: BCAT1.
- L-3-Aminoisobutanoate <=> (S)-Methylmalonate semialdehyde. L-3-Aminoisobutanoate + 2-Oxoglutarate <=> (S)-Methylmalonate semialdehyde + L-Glutamate (R04188, EC 2.6.1.22). Catalysed by 4-aminobutyrate aminotransferase / (S)-3-amino-2-methylpropionate transaminase: ABAT (104345297).
